Phenylacetate degradation in [Ruminococcus] lactaris ATCC 29176

Class: Aromatic compound metabolism. Proteins placed by automatic annotation (unreviewed entries).

Member: phenylacetate--CoA ligase (EC 6.2.1.30). Genes: RUMLAC_00091 (B5CKX7), RUMLAC_00095 (B5CKY1)
  2-phenylacetate + ATP + CoA = phenylacetyl-CoA + AMP + diphosphate [RHEA:20956]
